Organism: Parvicella tangerina AS29M-1, genome GCF_907165195.1 (Bacteroidota); 3 of 10 orthologous groups of one pathway present.

- AcoB, Pyruvate/2-oxoglutarate/acetoin dehydrogenase complex, dehydrogenase (E1) component, beta subunit (COG0022; EC 1.2.4.1): NYQ84_RS00990 (WP_258540443.1, 326 aa), NYQ84_RS06100 (WP_258541437.1, 667 aa), NYQ84_RS07325 (WP_258541673.1, 808 aa), NYQ84_RS16960 (WP_258543605.1, 698 aa)
- AceF, Pyruvate/2-oxoglutarate dehydrogenase complex, dihydrolipoamide acyltransferase (E2) component (COG0508; EC 2.3.1.12): NYQ84_RS06085 (WP_258541434.1, 426 aa), NYQ84_RS12460 (WP_258542744.1, 455 aa), NYQ84_RS16690 (WP_258543555.1, 417 aa)
- AcoA, TPP-dependent pyruvate or acetoin dehydrogenase subunit alpha (COG1071; EC 1.2.4.1): NYQ84_RS06080 (WP_258541433.1, 347 aa), NYQ84_RS06100 (WP_258541437.1, 667 aa), NYQ84_RS07325 (WP_258541673.1, 808 aa), NYQ84_RS16960 (WP_258543605.1, 698 aa)
Not found in this genome: PorA (COG0674), PorB (COG1013), PorG (COG1014), PorD (COG1144), PflD (COG1882), AceE (COG2609), PDC1 (COG3961)

Pathway or system: Pyruvate oxidation.
